CTP biosynthesis via salvage pathway in Endocarpon pusillum Z07020

Class: Pyrimidine metabolism. Proteins placed by automatic annotation (unreviewed entries).

Sub-pathway: CTP from cytidine
Step 1 of 3: uridine/cytidine kinase (EC 2.7.1.48). Genes: EPUS_01975 (U1GPP4)
  cytidine + ATP = CMP + ADP + H(+) [RHEA:24674]
  uridine + ATP = UMP + ADP + H(+) [RHEA:16825]
